UMP biosynthesis via salvage pathway in Amphritea atlantica

Class: Pyrimidine metabolism. Proteins placed by automatic annotation (unreviewed entries).

Sub-pathway: UMP from uracil
Step 1 of 1: uracil phosphoribosyltransferase (EC 2.4.2.9). Genes: upp (SAMN03080615_03005, A0A1H9JHN5)
  UMP + diphosphate = 5-phospho-alpha-D-ribose 1-diphosphate + uracil [RHEA:13017]
